# Protein biosynthesis > translation initiation > Pre-Initiation Complex (PIC) module > eIF3 mRNA-to-PIC binding complex > component eIF3c

Organism: Cardamine hirsuta
Source: MapMan bin assignment (PLAZA 5.0)

Genes assigned to this bin (2):
- CARHR166300
- CARHR098750

Identifier: 17.4.1.3.3
Parent bin: Protein biosynthesis > translation initiation > Pre-Initiation Complex (PIC) module > eIF3 mRNA-to-PIC binding complex
